Pentose phosphate pathway in Gymnopilus dilepis

Class: Carbohydrate degradation. Proteins placed by automatic annotation (unreviewed entries).

Sub-pathway: D-ribose 5-phosphate from D-ribulose 5-phosphate (non-oxidative stage)
Step 1 of 1: ribose-5-phosphate isomerase (EC 5.3.1.6). Genes: CVT26_010212 (A0A409Y171)
  aldehydo-D-ribose 5-phosphate = D-ribulose 5-phosphate [RHEA:14657]

Sub-pathway: D-glyceraldehyde 3-phosphate and beta-D-fructose 6-phosphate from D-ribose 5-phosphate and D-xylulose 5-phosphate (non-oxidative stage)
Step 2 of 3: transaldolase (EC 2.2.1.2). Genes: CVT26_011270 (A0A409VJG3), CVT26_005886 (A0A409Y1L5)
  D-sedoheptulose 7-phosphate + D-glyceraldehyde 3-phosphate = D-erythrose 4-phosphate + beta-D-fructose 6-phosphate [RHEA:17053]

Sub-pathway: D-ribulose 5-phosphate from D-glucose 6-phosphate (oxidative stage)
Step 1 of 3: glucose-6-phosphate dehydrogenase (NADP(+)) (EC 1.1.1.49); glucose-6-phosphate dehydrogenase [NAD(P)(+)] (EC 1.1.1.363). Genes: CVT26_014568 (A0A409W348)
  D-glucose 6-phosphate + NADP(+) = 6-phospho-D-glucono-1,5-lactone + NADPH + H(+) [RHEA:15841]
Step 3 of 3: phosphogluconate dehydrogenase (NADP(+)-dependent, decarboxylating) (EC 1.1.1.44). Genes: CVT26_008681 (A0A409XY04)
  6-phospho-D-gluconate + NADP(+) = D-ribulose 5-phosphate + CO2 + NADPH [RHEA:10116]

Sub-pathway: D-xylulose 5-phosphate from D-ribulose 5-phosphate (non-oxidative stage)
Step 1 of 1: ribulose-phosphate 3-epimerase (EC 5.1.3.1). Genes: CVT26_014261 (A0A409VXM3)
  D-ribulose 5-phosphate = D-xylulose 5-phosphate [RHEA:13677]
